Tetrahydrofolate interconversion in Legionella geestiana

Class: One-carbon metabolism. Proteins placed by automatic annotation (unreviewed entries).

Member: glycine hydroxymethyltransferase (EC 2.1.2.1). Genes: glyA (Lgee_1197, A0A0W0TVT5)
  (6R)-5,10-methylene-5,6,7,8-tetrahydrofolate + glycine + H2O = (6S)-5,6,7,8-tetrahydrofolate + L-serine [RHEA:15481]
Member: methylenetetrahydrofolate dehydrogenase (NADP(+)) (EC 1.5.1.5); methenyltetrahydrofolate cyclohydrolase (EC 3.5.4.9). Genes: folD (Lgee_0998, A0A0W0TYI8)
  (6R)-5,10-methylene-5,6,7,8-tetrahydrofolate + NADP(+) = (6R)-5,10-methenyltetrahydrofolate + NADPH [RHEA:22812]
  (6R)-5,10-methenyltetrahydrofolate + H2O = (6R)-10-formyltetrahydrofolate + H(+) [RHEA:23700]
